Molybdopterin biosynthesis in Aurantiacibacter luteus

Class: Cofactor biosynthesis. Proteins placed by automatic annotation (unreviewed entries).

Member: molybdopterin synthase (EC 2.8.1.12). Genes: AAW00_00600 (A0A0G9MWP2)
  2 [molybdopterin-synthase sulfur-carrier protein]-C-terminal-Gly-aminoethanethioate + cyclic pyranopterin phosphate + H2O = molybdopterin + 2 [molybdopterin-synthase sulfur-carrier protein]-C-terminal Gly-Gly + 2 H(+) [RHEA:26333]
Member: molybdopterin molybdotransferase (EC 2.10.1.1). Genes: AAW00_03270 (A0A0G9N1P4)
  adenylyl-molybdopterin + molybdate = Mo-molybdopterin + AMP + H(+) [RHEA:35047]
Member: GTP 3',8-cyclase (EC 4.1.99.22). Genes: moaA (AAW00_00590, A0A0G9MW81)
  GTP + AH2 + S-adenosyl-L-methionine = (8S)-3',8-cyclo-7,8-dihydroguanosine 5'-triphosphate + 5'-deoxyadenosine + L-methionine + A + H(+) [RHEA:49576]
Member: cyclic pyranopterin monophosphate synthase (EC 4.6.1.17). Genes: moaC (AAW00_03275, A0A0G9MXZ8)
  (8S)-3',8-cyclo-7,8-dihydroguanosine 5'-triphosphate = cyclic pyranopterin phosphate + diphosphate [RHEA:49580]
Other members. Genes: AAW00_02885 (A0A0G9MXV6)
